A KEGG organism pathway
Organism: Candidatus Nitrohelix vancouverensis (Prokaryotes > Bacteria > Nitrospinota > Nitrohelix)
The steps and any description are KEGG's general ones. This genome's genes are matched to them by orthology.
Only part of this genome's gene assignments is listed here.

[Reactions]
  Nitrite => Nitric oxide. Nitric oxide + H2O + Ferricytochrome c <=> Nitrite + Ferrocytochrome c + H+ (R00783, EC 1.7.2.1). Catalysed by nitrite reductase (NO-forming): nirK (G3M78_02650), nirK (G3M78_06380).
  Nitrite => Nitric oxide. Nitric oxide + H2O + Oxidized azurin <=> Nitrite + Reduced azurin + H+ (R00785, EC 1.7.2.1). Catalysed by nitrite reductase (NO-forming): nirK.
  Nitrite => Ammonia. Ammonia + 3 NAD+ + 2 H2O <=> Nitrite + 3 NADH + 3 H+ (R00787, EC 1.7.1.4). Catalysed by nitrite reductase [NAD(P)H] small subunit: G3M78_05870.
  Nitrite => Ammonia. Ammonia + 3 NADP+ + 2 H2O <=> Nitrite + 3 NADPH + 3 H+ (R00789, EC 1.7.1.4). Catalysed by nitrite reductase [NAD(P)H] small subunit: G3M78_05870.
  Ammonia => L-Glutamine. ATP + L-Glutamate + Ammonia <=> ADP + Orthophosphate + L-Glutamine (R00253, EC 6.3.1.2). Catalysed by glutamine synthetase: glnA (G3M78_00310).
  L-Glutamine => L-Glutamate. 2 L-Glutamate + 2 Oxidized ferredoxin <=> L-Glutamine + 2-Oxoglutarate + 2 Reduced ferredoxin + 2 H+ (R00021, EC 1.4.7.1). Catalysed by glutamate synthase (ferredoxin): gltB (G3M78_12805).
  L-Glutamate <=> Ammonia. L-Glutamate + NADP+ + H2O <=> 2-Oxoglutarate + Ammonia + NADPH + H+ (R00248, EC 1.4.1.4). Catalysed by glutamate dehydrogenase (NADP+): gdhA (G3M78_02855).
  CO2 => HCO3-. HCO3- + H+ <=> CO2 + H2O (R10092, EC 4.2.1.1). Catalysed by carbonic anhydrase: G3M78_11450.

Name of this pathway: Nitrogen metabolism - Candidatus Nitrohelix vancouverensis
KEGG pathway nva00910
Class: Metabolism > Energy metabolism
